# Folate transport and metabolism - Sorghum bicolor (sorghum)
KEGG pathway sbi04981
Organism: Sorghum bicolor (sorghum) (Eukaryotes > Plants > Monocots > Grass family)
Genes are placed on KEGG's reference pathway by orthology. The organism may not use every step.
Class: Organismal Systems > Digestive system

[Genes]
  8058353: 5-formyltetrahydrofolate cyclo-ligase, mitochondrial isoform X1 [K01934; EC 6.3.3.2]
  8079866: 5-formyltetrahydrofolate cyclo-ligase-like protein COG0212 [K01934; EC 6.3.3.2]
  110431179: ABC transporter G family member 26-like [K05681]
  8054381: ABC transporter G family member 10 [K05681]
  8056921: ABC transporter G family member 4 [K05681]
  8065081: ABC transporter G family member 26 [K05681]
  8065082: ABC transporter G family member 26 [K05681]
  8065816: ABC transporter G family member 11 [K05681]
  8066626: ABC transporter G family member 12 [K05681]
  8067959: ABC transporter G family member 17 [K05681]
  8069652: ABC transporter G family member 14 [K05681]
  8069762: ABC transporter G family member 17 [K05681]
  8070428: ABC transporter G family member 7 [K05681]
  8077950: ABC transporter G family member 23 [K05681]
  8078669: ABC transporter G family member 5 [K05681]
  8079723: ABC transporter G family member 25 [K05681]
  8080533: ABC transporter G family member 22 isoform X1 [K05681]
  8081460: LOW QUALITY PROTEIN: ABC transporter G family member 5 [K05681]
  8082867: ABC transporter G family member 11 [K05681]
  8083267: ABC transporter G family member 11 [K05681]
  8059498: folylpolyglutamate synthase isoform X1 [K01930; EC 6.3.2.17]
  8065198: folylpolyglutamate synthase isoform X2 [K01930; EC 6.3.2.17]
  110437606: serine hydroxymethyltransferase, mitochondrial [K00600; EC 2.1.2.1]
  8063116: serine hydroxymethyltransferase 7 [K00600; EC 2.1.2.1]
  8069699: serine hydroxymethyltransferase 4 [K00600; EC 2.1.2.1]
  8075758: serine hydroxymethyltransferase 4 [K00600; EC 2.1.2.1]
  8056874: homocysteine S-methyltransferase 1 isoform X2 [K00547; EC 2.1.1.10]
  8070125: homocysteine S-methyltransferase 3 isoform X1 [K00547; EC 2.1.1.10]
  8072141: homocysteine S-methyltransferase 4 [K00547; EC 2.1.1.10]
  8078474: ABC transporter C family member 3
  8083425: ABC transporter C family member 4 isoform X1
  8083426: ABC transporter C family member 4
  8086346: ABC transporter C family member 14
